# Sulfoquinovose metabolism - Sphingomonas taxi
KEGG pathway stax00566
Organism: Sphingomonas taxi (Prokaryotes > Bacteria > Alphaproteobacteria > Sphingomonas)
Genes are placed on KEGG's reference pathway by orthology. The organism may not use every step.
Class: Metabolism > Carbohydrate metabolism

[Reactions]
6-Dehydro-D-glucose => D-Glucose. D-Glucose + NADP+ <=> 6-Dehydro-D-glucose + NADPH + H+ (R12997, EC 1.1.1.432). Catalysed by 6-dehydroglucose reductase: MC45_05550.
(2R)-3-Sulfolactate <=> 3-Sulfopyruvate. (2R)-3-Sulfolactate + NAD+ <=> 3-Sulfopyruvate + NADH + H+ (R07136, EC 1.1.1.37). Catalysed by malate dehydrogenase: MC45_03530.

[Other genes on the map]
MC45_05555: alkanesulfonate monooxygenase [K26058; EC 1.14.14.181]

[Compounds on the reference map, across all species]
Pyruvate; UDP-glucose; D-Glucose; Sulfite; D-Glucose 1-phosphate; D-Xylulose 5-phosphate; Sulfoacetaldehyde; 2-Hydroxyethanesulfonate; Hydroxyacetone; 3-Sulfopyruvate; HSO3-; (S)-3-Sulfolactate; UDP-6-sulfoquinovose; (2R)-3-Sulfolactate; Sulfoquinovosyldiacylglycerol; Sulfoacetate; (R)-2,3-Dihydroxypropane-1-sulfonate; Sulfoacetyl-CoA; 6-Deoxy-6-sulfo-D-fructose; 6-Deoxy-6-sulfo-D-fructose 1-phosphate; 6-Deoxy-6-sulfo-D-glucono-1,5-lactone; 2-Dehydro-3,6-dideoxy-6-sulfo-D-gluconate; (2S)-3-Sulfolactaldehyde; 6-Deoxy-6-sulfo-D-gluconate; 6-Sulfo-alpha-D-quinovose; 6-Sulfo-beta-D-quinovose; (2S)-2,3-Dihydroxypropane-1-sulfonate; 3-Oxopropane-1-sulfonate; 6-Dehydro-D-glucose; 4-Deoxy-4-sulfo-D-erythrose; 4-Deoxy-4-sulfo-D-erythrulose; 3-Hydroxypropane-1-sulfonate; 3-Sulfopropionyl-CoA; 3-Sulfopropionate; 2-Oxo-3-hydroxypropane-1-sulfonate; 2-Dehydro-3,6-dideoxy-6-sulfo-D-galactonate; 6-Deoxy-6-sulfo-D-galactonate; Sulfofucose; 6-Deoxy-6-sulfo-D-galactono-1,5-lactone

[Related pathways]
Glycolysis / Gluconeogenesis; Taurine and hypotaurine metabolism; Pyruvate metabolism; Propanoate metabolism; Sulfur metabolism
